L-isoleucine biosynthesis in Dictyoglomus thermophilum H-6-12

Class: Amino-acid biosynthesis. Proteins placed by automatic annotation (unreviewed entries).

Sub-pathway: 2-oxobutanoate from pyruvate
Step 1 of 3: (R)-citramalate synthase (EC 2.3.3.21). Genes: DICTH_1068 (B5YEF8)
  pyruvate + acetyl-CoA + H2O = (3R)-citramalate + CoA + H(+) [RHEA:19045]

Sub-pathway: L-isoleucine from 2-oxobutanoate
Step 1 of 4: acetolactate synthase (EC 2.2.1.6). Genes: ilvB (DICTH_1060, B5YEF1), ilvN (DICTH_1061, B5YEF2)
  2 pyruvate + H(+) = (2S)-2-acetolactate + CO2 [RHEA:25249]
Step 3 of 4: dihydroxy-acid dehydratase (EC 4.2.1.9). Genes: ilvD (DICTH_1644, B5YAI8)
  (2R)-2,3-dihydroxy-3-methylbutanoate = 3-methyl-2-oxobutanoate + H2O [RHEA:24809]
  (2R,3R)-2,3-dihydroxy-3-methylpentanoate = (S)-3-methyl-2-oxopentanoate + H2O [RHEA:27694]
Step 4 of 4: branched-chain-amino-acid transaminase (EC 2.6.1.42). Genes: ilvE (DICTH_1250, B5YEX0)
  L-leucine + 2-oxoglutarate = 4-methyl-2-oxopentanoate + L-glutamate [RHEA:18321]
  L-isoleucine + 2-oxoglutarate = (S)-3-methyl-2-oxopentanoate + L-glutamate [RHEA:24801]
  L-valine + 2-oxoglutarate = 3-methyl-2-oxobutanoate + L-glutamate [RHEA:24813]
